Urea cycle in Emberiza fucata

Class: Nitrogen metabolism. Proteins placed by automatic annotation (unreviewed entries).

Sub-pathway: (N(omega)-L-arginino)succinate from L-aspartate and L-citrulline
Step 1 of 1: argininosuccinate synthase (EC 6.3.4.5). Genes: Ass1 (EMBFUC_R00877, A0A7K4VJX5)
  L-citrulline + L-aspartate + ATP = 2-(N(omega)-L-arginino)succinate + AMP + diphosphate + H(+) [RHEA:10932]
